Galactose metabolism in Pigmentiphaga humi

Class: Carbohydrate metabolism. Proteins placed by automatic annotation (unreviewed entries).

Member: UDP-glucose 4-epimerase (EC 5.1.3.2). Genes: galE (PIGHUM_01525, A0A3P4AZJ7)
  UDP-alpha-D-glucose = UDP-alpha-D-galactose [RHEA:22168]
